Sucrose metabolism in Hydrogenispora ethanolica

Class: Glycan biosynthesis. Proteins placed by automatic annotation (unreviewed entries).

Other members. Genes: EDC14_10232 (A0A4R1RAE2)
